One subsystem of EMBL GEMs Lysinibacillus sinduriensis BLB 1 JCM 15800, a genome-scale metabolic model of Lysinibacillus sinduriensis BLB 1 JCM 15800: 12 reactions and 16 genes.
The model file names no subsystems; reactions are grouped by the subsystem or pathway that their identifiers have in BiGG, VMH, KEGG or MetaCyc, so a group may be only a fragment of its pathway.

1. Alanine glyoxylate aminotransferase  irreversible, EC 2.6.1.44
   L-Alanine + Glyoxylate ⇌ Glycine + Pyruvate  (cytosol)
   Genes: WP_036197471.1

2. Glycine hydroxymethyltransferase, reversible, EC 2.1.2.1
   L-Serine + 5,6,7,8-Tetrahydrofolate ⇌ Glycine + H2O + 5,10-Methylenetetrahydrofolate  (cytosol)
   Genes: WP_036200103.1

3. Glycine C-acetyltransferase, EC 2.3.1.37
   Acetyl-CoA + Glycine ⇌ L-2-Amino-3-oxobutanoate + CoA  (cytosol)
   Genes: WP_036199983.1

4. D-serine dehydrogenase
   NADP+ + D-Serine ⇌ 2-Aminomalonate semialdehyde + H+ + NADPH  (cytosol)
   Genes: WP_036202214.1

5. L-serine dehydrogenase, EC 1.1.1.276
   NADP+ + L-Serine ⇌ 2-Aminomalonate semialdehyde + H+ + NADPH  (cytosol)
   Genes: WP_036202214.1

6. Glycerate kinase, EC 2.7.1.31
   ATP + (R)-Glycerate → D-Glycerate 2-phosphate + ADP + H+  (cytosol)
   Genes: WP_036201167.1

7. Phosphoglycerate dehydrogenase, EC 1.1.1.95
   3-Phospho-D-glycerate + NAD+ → 3-Phosphohydroxypyruvate + H+ + NADH  (cytosol)
   Genes: WP_036197584.1 or WP_036198862.1 or WP_036200274.1 or WP_036201220.1

8. Phosphoserine transaminase, EC 2.6.1.52
   3-Phosphohydroxypyruvate + L-Glutamate → 2-Oxoglutarate + O-Phospho-L-serine  (cytosol)
   Genes: WP_036201401.1 or WP_036201668.1

9. Phosphoserine phosphatase (L-serine), EC 3.1.3.3
   H2O + O-Phospho-L-serine → Phosphate + L-Serine  (cytosol)
   Genes: WP_036198827.1

10. L-serine deaminase, EC 4.3.1.19
   L-Serine → Ammonium + Pyruvate  (cytosol)
   Genes: WP_036202875.1 and WP_036202877.1

11. D-serine deaminase, EC 4.3.1.18
   D-Serine → Ammonium + Pyruvate  (cytosol)
   Genes: WP_036203768.1

12. L-threonine dehydrogenase, EC 1.1.1.103
   NAD+ + L-Threonine → L-2-Amino-3-oxobutanoate + H+ + NADH  (cytosol)
   Genes: WP_036201212.1

Genes: WP_036197471.1, WP_036202214.1, WP_036200103.1, WP_036199983.1, WP_036201167.1, WP_036197584.1, WP_036198862.1, WP_036200274.1, WP_036201220.1, WP_036201401.1, WP_036201668.1, WP_036198827.1, WP_036203768.1, WP_036202875.1, WP_036202877.1, WP_036201212.1

Subsystem: Glycine and Serine Metabolism